Organism: Salipiger pallidus. Proteins placed by automatic annotation (unreviewed entries).

Member. Genes: GCM10011415_29210 (A0A8J2ZL70)
  apo-[aryl-carrier protein] + CoA = holo-[aryl-carrier protein] + adenosine 3',5'-bisphosphate + H(+) [RHEA:48404]
  apo-[peptidyl-carrier protein] + CoA = holo-[peptidyl-carrier protein] + adenosine 3',5'-bisphosphate + H(+) [RHEA:46228]

Pathway: enterobactin biosynthesis (siderophore biosynthesis) in Salipiger pallidus.
